Organism: Peptococcus niger. Proteins placed by automatic annotation (unreviewed entries).

Sub-pathway: N(2)-acetyl-L-ornithine from L-glutamate
Step 1 of 4: amino-acid N-acetyltransferase (EC 2.3.1.1); glutamate N-acetyltransferase (EC 2.3.1.35). Genes: argJ (SAMN04489866_10328, A0A1G6UD84)
  L-glutamate + acetyl-CoA = N-acetyl-L-glutamate + CoA + H(+) [RHEA:24292]
  N(2)-acetyl-L-ornithine + L-glutamate = N-acetyl-L-glutamate + L-ornithine [RHEA:15349]
Step 2 of 4: acetylglutamate kinase (EC 2.7.2.8). Genes: argB (SAMN04489866_10327, A0A1G6UDF9)
  N-acetyl-L-glutamate + ATP = N-acetyl-L-glutamyl 5-phosphate + ADP [RHEA:14629]
Step 3 of 4: N-acetyl-gamma-glutamyl-phosphate reductase (EC 1.2.1.38). Genes: argC (SAMN04489866_10329, A0A1G6UFA9)
  N-acetyl-L-glutamate 5-semialdehyde + phosphate + NADP(+) = N-acetyl-L-glutamyl 5-phosphate + NADPH + H(+) [RHEA:21588]
Step 4 of 4: acetylornithine transaminase (EC 2.6.1.11). Genes: argD (SAMN04489866_10326, A0A1G6UDD4)
  N(2)-acetyl-L-ornithine + 2-oxoglutarate = N-acetyl-L-glutamate 5-semialdehyde + L-glutamate [RHEA:18049]

Sub-pathway: carbamoyl phosphate from bicarbonate
Step 1 of 1: carbamoyl-phosphate synthase (glutamine-hydrolyzing) (EC 6.3.5.5); carbamoyl-phosphate synthase (ammonia) (EC 6.3.4.16). Genes: carB (SAMN04489866_10473, A0A1G6VL93)
  hydrogencarbonate + L-glutamine + 2 ATP + H2O = carbamoyl phosphate + L-glutamate + 2 ADP + phosphate + 2 H(+) [RHEA:18633]
  hydrogencarbonate + NH4(+) + 2 ATP = carbamoyl phosphate + 2 ADP + phosphate + 2 H(+) [RHEA:18029]

Sub-pathway: L-arginine from L-ornithine and carbamoyl phosphate
Step 2 of 3: argininosuccinate synthase (EC 6.3.4.5). Genes: argG (SAMN04489866_1137, A0A1G6ZFW9)
  L-citrulline + L-aspartate + ATP = 2-(N(omega)-L-arginino)succinate + AMP + diphosphate + H(+) [RHEA:10932]
Step 3 of 3: argininosuccinate lyase (EC 4.3.2.1). Genes: argH (SAMN04489866_1136, A0A1G6ZHY5)
  2-(N(omega)-L-arginino)succinate = fumarate + L-arginine [RHEA:24020]

Not placed at a step:
Other members. Genes: argR (SAMN04489866_102264, A0A1G6TYU7)

Pathway: L-arginine biosynthesis (amino-acid biosynthesis) in Peptococcus niger.
